Organism: Anaerosphaera aminiphila DSM 21120. Proteins placed by automatic annotation (unreviewed entries).

Member: tRNA (guanine(46)-N(7))-methyltransferase (EC 2.1.1.33). Genes: trmB (SAMN02745245_00767, A0A1M5QZS9)
  guanosine(46) in tRNA + S-adenosyl-L-methionine = N(7)-methylguanosine(46) in tRNA + S-adenosyl-L-homocysteine [RHEA:42708]

Pathway: N(7)-methylguanine-tRNA biosynthesis (trna modification) in Anaerosphaera aminiphila DSM 21120.
